A KEGG organism pathway
Organism: Prevotella dentalis (Prokaryotes > Bacteria > Bacteroidota > Prevotella)
Derived from the reference map by orthology, which does not show that the pathway is active here.

Reaction sequence 1
1. UDP-glucose <=> UDP-alpha-D-galactose (R00291, EC 5.1.3.2). Catalysed by UDP-glucose 4-epimerase: Prede_0683.
2. UDP-alpha-D-galactose <=> UDP-alpha-D-galactofuranose (R00505, EC 5.4.99.9). Catalysed by UDP-galactopyranose mutase: Prede_2217.

Reaction sequence 2 (genes listed for only part of it)
1. D-Galactose <=> alpha-D-Galactose (R10619, EC 5.1.3.3). Catalysed by aldose 1-epimerase: Prede_1728, Prede_1731.
2. alpha-D-Galactose => alpha-D-Galactose 1-phosphate. ATP + alpha-D-Galactose <=> ADP + alpha-D-Galactose 1-phosphate (R01092, EC 2.7.1.6). Catalysed by galactokinase: Prede_1730.
3. alpha-D-Galactose 1-phosphate + UDP-glucose <=> UDP-alpha-D-galactose + D-Glucose 1-phosphate. Reaction R00955. No gene is listed for this step.
4. UDP-alpha-D-galactose <=> UDP-glucose. Reaction R00291 (Prede_0683), as in step 1 of reaction sequence 1.

Further reactions
- D-Tagatose 6-phosphate <=> D-Tagatose 1,6-bisphosphate. D-Tagatose 6-phosphate + ATP <=> D-Tagatose 1,6-bisphosphate + ADP (R03236, EC 2.7.1.11). Catalysed by 6-phosphofructokinase 1: Prede_2642.
- D-Tagatose 6-phosphate <=> D-Tagatose 1,6-bisphosphate. CTP + D-Tagatose 6-phosphate <=> CDP + D-Tagatose 1,6-bisphosphate (R03237, EC 2.7.1.11). Catalysed by 6-phosphofructokinase 1: Prede_2642.
- D-Tagatose 6-phosphate <=> D-Tagatose 1,6-bisphosphate. UTP + D-Tagatose 6-phosphate <=> UDP + D-Tagatose 1,6-bisphosphate (R03238, EC 2.7.1.11). Catalysed by 6-phosphofructokinase 1: Prede_2642.
- D-Tagatose 6-phosphate <=> D-Tagatose 1,6-bisphosphate. ITP + D-Tagatose 6-phosphate <=> IDP + D-Tagatose 1,6-bisphosphate (R03239, EC 2.7.1.11). Catalysed by 6-phosphofructokinase 1: Prede_2642.
- Galactitol => Galactitol 1-phosphate. Galactitol + Protein N(pi)-phospho-L-histidine <=> Galactitol 1-phosphate + Protein histidine (R05570, EC 2.7.1.200). Catalysed by galactitol PTS system EIIC component: Prede_2706.
- Lactose => alpha-D-Glucose + D-Galactose. Lactose + H2O <=> alpha-D-Glucose + D-Galactose (R01678, EC 3.2.1.23). Catalysed by beta-galactosidase: Prede_0791, Prede_1157, Prede_1721, Prede_1042.
- alpha-D-Glucose <=> alpha-D-Glucose 6-phosphate. ATP + alpha-D-Glucose <=> ADP + alpha-D-Glucose 6-phosphate (R01786, EC 2.7.1.2). Catalysed by glucokinase: Prede_2046, Prede_1313.
- Galactan => D-Galactose. Galactan + H2O <=> D-Galactose + Galactan (R01105, EC 3.2.1.23). Catalysed by beta-galactosidase: Prede_0791, Prede_1157, Prede_1721, Prede_1042; beta-galactosidase: Prede_0227.
- alpha-D-Galactosyl-(1->3)-1D-myo-inositol <=> D-Galactose + myo-Inositol. alpha-D-Galactosyl-(1->3)-1D-myo-inositol + H2O <=> myo-Inositol + D-Galactose (R01194, EC 3.2.1.22). Catalysed by alpha-galactosidase: Prede_1307, Prede_1308, Prede_2024, Prede_1617, Prede_1618.
- Raffinose => Sucrose. Raffinose + H2O <=> D-Galactose + Sucrose (R01103, EC 3.2.1.22). Catalysed by alpha-galactosidase: Prede_1307, Prede_1308, Prede_2024, Prede_1617, Prede_1618.
- Melibiose => D-Galactose + D-Glucose. Melibiose + H2O <=> D-Galactose + D-Glucose (R01101, EC 3.2.1.22). Catalysed by alpha-galactosidase: Prede_1307, Prede_1308, Prede_2024, Prede_1617, Prede_1618.
- Stachyose => D-Galactose + Raffinose. Stachyose + H2O <=> Raffinose + D-Galactose (R03634, EC 3.2.1.22). Catalysed by alpha-galactosidase: Prede_1307, Prede_1308, Prede_2024, Prede_1617, Prede_1618.
- D-Gal alpha 1->6D-Gal alpha 1->6D-Glucose => Melibiose + D-Galactose. D-Gal alpha 1->6D-Gal alpha 1->6D-Glucose + H2O <=> D-Galactose + Melibiose (R05549, EC 3.2.1.22). Catalysed by alpha-galactosidase: Prede_1307, Prede_1308, Prede_2024, Prede_1617, Prede_1618.
- D-Glucose 1-phosphate <=> alpha-D-Glucose 6-phosphate (R00959, EC 5.4.2.2). Catalysed by phosphoglucomutase: Prede_1717.
- 3-beta-D-Galactosyl-sn-glycerol <=> Glycerol + D-Galactose. 3-beta-D-Galactosyl-sn-glycerol + H2O <=> D-Galactose + Glycerol (R01104, EC 3.2.1.22). Catalysed by alpha-galactosidase: Prede_1307, Prede_1308, Prede_2024, Prede_1617, Prede_1618.
- Epimelibiose <=> D-Mannose + D-Galactose. Epimelibiose + H2O <=> D-Mannose + D-Galactose (R01329, EC 3.2.1.22). Catalysed by alpha-galactosidase: Prede_1307, Prede_1308, Prede_2024, Prede_1617, Prede_1618.
- Melibiitol <=> D-Sorbitol + D-Galactose. Melibiitol + H2O <=> D-Sorbitol + D-Galactose (R02926, EC 3.2.1.22). Catalysed by alpha-galactosidase: Prede_1307, Prede_1308, Prede_2024, Prede_1617, Prede_1618.

Compounds on the reference map, across all species
UDP-glucose; D-Glucose; UDP-alpha-D-galactose; D-Fructose 6-phosphate; Sucrose; D-Fructose; D-Glucose 1-phosphate; Glycerone phosphate; Glycerol; D-Glyceraldehyde 3-phosphate; D-Galactose; myo-Inositol; D-Mannose; Lactose; alpha-D-Glucose; alpha-D-Galactose 1-phosphate; Raffinose; D-Glyceraldehyde; alpha-D-Glucose 6-phosphate; D-Sorbitol; D-Tagatose; D-Galactonate; alpha-D-Galactose; D-Tagatose 6-phosphate; D-Galactose 6-phosphate; N-Acetyl-D-galactosamine; 2-Dehydro-3-deoxy-D-galactonate; alpha-D-Galactosyl-(1->3)-1D-myo-inositol; 2-Dehydro-3-deoxy-6-phospho-D-galactonate; Stachyose; Galactitol; D-Galactosamine; D-Galactono-1,5-lactone; D-Galactono-1,4-lactone; UDP-alpha-D-galactofuranose; D-Tagatose 1,6-bisphosphate; Lactose 6'-phosphate; Melibiitol; Epimelibiose; 3-beta-D-Galactosyl-sn-glycerol; Melibiose; D-Gal alpha 1->6D-Gal alpha 1->6D-Glucose; Galactan; Galactitol 1-phosphate; N-Acetyl-D-galactosamine 6-phosphate; D-Galactosamine 6-phosphate

This pathway is Galactose metabolism - Prevotella dentalis.
KEGG pathway pdt00052
Class: Metabolism > Carbohydrate metabolism

Modules complete in this genome
- UDP-Galf biosynthesis, UDP-Glc => UDP-Galf (M01004)

Related pathways
- Glycolysis / Gluconeogenesis; Pentose phosphate pathway; Pentose and glucuronate interconversions; Fructose and mannose metabolism; Amino sugar and nucleotide sugar metabolism
